Heparin biosynthesis in Megaselia scalaris

Class: Glycan metabolism. Proteins placed by automatic annotation (unreviewed entries).

Member: heparosan-N-sulfate-glucuronate 5-epimerase (EC 5.1.3.17). Genes: MESCA008008 (T1GW37)
  [heparosan-N-sulfate](n) = [heparan-N-sulfate](n) [RHEA:20197]
Other members. Genes: MESCA003437 (T1GJ00)
